Phosphatidylcholine biosynthesis in Cepphus grylle

Class: Phospholipid metabolism. Proteins placed by automatic annotation (unreviewed entries).

Sub-pathway: phosphatidylcholine from phosphocholine
Step 1 of 2: choline-phosphate cytidylyltransferase (EC 2.7.7.15). Genes: Pcyt1b (CEPGRY_R14646, A0A7L3RPJ0), Pcyt1a (CEPGRY_R08516, A0A7L3RXS7)
  phosphocholine + CTP + H(+) = CDP-choline + diphosphate [RHEA:18997]

Not placed at a step:
Member. Genes: Pemt (CEPGRY_R02164, A0A7L3RKU8)
  1,2-di-(9Z,12Z,15Z-octadecatrienoyl)-sn-glycero-3-phospho-N-methylethanolamine + S-adenosyl-L-methionine = 1,2-di-(9Z,12Z,15Z-octadecatrienoyl)-sn-glycero-3-phospho-N,N-dimethylethanolamine + S-adenosyl-L-homocysteine + H(+) [RHEA:70755]
  1,2-di-(9Z-octadecenoyl)-sn-glycero-3-phospho-N,N-dimethylethanolamine + S-adenosyl-L-methionine = 1,2-di-(9Z-octadecenoyl)-sn-glycero-3-phosphocholine + S-adenosyl-L-homocysteine + H(+) [RHEA:70623]
  1,2-di-(9Z,12Z,15Z-octadecatrienoyl)-sn-glycero-3-phosphoethanolamine + S-adenosyl-L-methionine = 1,2-di-(9Z,12Z,15Z-octadecatrienoyl)-sn-glycero-3-phospho-N-methylethanolamine + S-adenosyl-L-homocysteine + H(+) [RHEA:70751]
  1,2-di-(9Z,12Z-octadecadienoyl)-sn-glycero-3-phospho-N,N-dimethylethanolamine + S-adenosyl-L-methionine = 1,2-di-(9Z,12Z-octadecadienoyl)-sn-glycero-3-phosphocholine + S-adenosyl-L-homocysteine + H(+) [RHEA:70747]
  1,2-di-(9Z-octadecenoyl)-sn-glycero-3-phospho-N-methylethanolamine + S-adenosyl-L-methionine = 1,2-di-(9Z-octadecenoyl)-sn-glycero-3-phospho-N,N-dimethylethanolamine + S-adenosyl-L-homocysteine + H(+) [RHEA:46112]
  1-hexadecanoyl-2-(4Z,7Z,10Z,13Z,16Z,19Z-docosahexaenoyl)-sn-glycero-3-phosphoethanolamine + S-adenosyl-L-methionine = 1-hexadecanoyl-2-(4Z,7Z,10Z,13Z,16Z,19Z-docosahexaenoyl)-sn-glycero-3-phospho-N-methylethanolamine + S-adenosyl-L-homocysteine + H(+) [RHEA:70763]
  1,2-di-(9Z,12Z-octadecadienoyl)-sn-glycero-3-phosphoethanolamine + S-adenosyl-L-methionine = 1,2-di-(9Z,12Z-octadecadienoyl)-sn-glycero-3-phospho-N-methylethanolamine + S-adenosyl-L-homocysteine + H(+) [RHEA:70739]
  1-hexadecanoyl-2-(4Z,7Z,10Z,13Z,16Z,19Z-docosahexaenoyl)-sn-glycero-3-phospho-N,N-dimethylethanolamine + S-adenosyl-L-methionine = 1-hexadecanoyl-2-(4Z,7Z,10Z,13Z,16Z,19Z-docosahexaenoyl)-sn-glycero-3-phosphocholine + S-adenosyl-L-homocysteine + H(+) [RHEA:70771]
  1,2-di-(9Z-octadecenoyl)-sn-glycero-3-phosphoethanolamine + S-adenosyl-L-methionine = 1,2-di-(9Z-octadecenoyl)-sn-glycero-3-phospho-N-methylethanolamine + S-adenosyl-L-homocysteine + H(+) [RHEA:70619]
  1-hexadecanoyl-2-(4Z,7Z,10Z,13Z,16Z,19Z-docosahexaenoyl)-sn-glycero-3-phospho-N-methylethanolamine + S-adenosyl-L-methionine = 1-hexadecanoyl-2-(4Z,7Z,10Z,13Z,16Z,19Z-docosahexaenoyl)-sn-glycero-3-phospho-N,N-dimethylethanolamine + S-adenosyl-L-homocysteine + H(+) [RHEA:70767]
  1,2-di-(9Z,12Z-octadecadienoyl)-sn-glycero-3-phospho-N-methylethanolamine + S-adenosyl-L-methionine = 1,2-di-(9Z,12Z-octadecadienoyl)-sn-glycero-3-phospho-N,N-dimethylethanolamine + S-adenosyl-L-homocysteine + H(+) [RHEA:70743]
  1,2-di-(9Z,12Z,15Z-octadecatrienoyl)-sn-glycero-3-phospho-N,N-dimethylethanolamine + S-adenosyl-L-methionine = 1,2-di-(9Z,12Z,15Z-octadecatrienoyl)-sn-glycero-3-phosphocholine + S-adenosyl-L-homocysteine + H(+) [RHEA:70759]
